Gut microbiome atlas model msp_1266: Purine metabolism
Organism: [Acidiphilium] sp. CAG:727 (metagenomic species pangenome msp_1266)
48 reactions.
The model file names no subsystems; reactions are grouped by the subsystem or pathway that their identifiers have in BiGG, VMH, KEGG or MetaCyc, so a group may be only a fragment of its pathway.

- H2O + ATP => ADP + Phosphate + H+ in the cytosol. ATP phosphohydrolase (protein-secreting) (EC 3.6.1.3, 3.6.1.5, 3.6.1.8, 3.6.1.15, 3.6.3.1, 3.6.3.2, 3.6.3.3, 3.6.3.4, 3.6.3.5, 3.6.3.6, 3.6.3.7, 3.6.3.8, 3.6.3.9, 3.6.3.10, 3.6.3.11, 3.6.3.12, 3.6.3.14, 3.6.3.15, 3.6.3.16, 3.6.3.17, 3.6.3.18, 3.6.3.19, 3.6.3.20, 3.6.3.21, 3.6.3.22, 3.6.3.23, 3.6.3.24, 3.6.3.25, 3.6.3.26, 3.6.3.27, 3.6.3.28, 3.6.3.29, 3.6.3.30, 3.6.3.31, 3.6.3.32, 3.6.3.33, 3.6.3.34, 3.6.3.35, 3.6.3.36, 3.6.3.37, 3.6.3.38, 3.6.3.39, 3.6.3.40, 3.6.3.41, 3.6.3.42, 3.6.3.43, 3.6.3.44, 3.6.3.46, 3.6.3.47, 3.6.3.48, 3.6.3.49, 3.6.3.50, 3.6.3.51, 3.6.3.52, 3.6.3.53, 3.6.4.1, 3.6.4.2, 3.6.4.3, 3.6.4.4, 3.6.4.5, 3.6.4.6, 3.6.4.7, 3.6.4.8, 3.6.4.9, 3.6.4.10, 3.6.4.11, 3.6.1.-), no gene assigned.
- ATP => PPi + cAMP in the cytosol. ATP pyrophosphate-lyase (cyclizing) (EC 4.6.1.1), no gene assigned.
- ATP + AMP <=> 2 ADP in the cytosol. ATP:AMP phosphotransferase (EC 2.7.4.3), no gene assigned.
- ATP + CO2 + NH3 <=> ADP + H+ + Carbamoylphosphate in the cytosol. ATP:carbamate phosphotransferase (EC 2.7.2.2), no gene assigned.
- H2O + AMP => Phosphate + H+ + Adenosine in the cytosol. Adenosine 5'-monophosphate phosphohydrolase (EC 3.1.3.5, 3.1.3.5), no gene assigned.
- Phosphate + H+ + Adenosine <=> Adenine + Ribose 1-phosphate in the cytosol. Adenosine:orthophosphate ribosyltransferase (EC 2.4.2.1), no gene assigned.
- PRPP + Adenine => PPi + AMP in the cytosol. AMP:pyrophosphate phosphoribosyltransferase (EC 2.4.2.7, 2.4.2.8), no gene assigned.
- Phosphate + H+ + Deoxyadenosine <=> Adenine + deoxyribose-1-phosphate in the cytosol. Deoxyadenosine:orthophosphate ribosyltransferase (EC 2.4.2.1, 2.4.2.4), no gene assigned.
- Phosphate + H+ + Deoxyguanosine <=> Guanine + deoxyribose-1-phosphate in the cytosol. Deoxyguanosine:orthophosphate ribosyltransferase (EC 2.4.2.1, 2.4.2.4), no gene assigned.
- PRPP + Guanine => PPi + GMP in the cytosol. GMP:pyrophosphate phosphoribosyltransferase (EC 2.4.2.7, 2.4.2.8, 2.4.2.22), no gene assigned.
- ATP + GMP <=> ADP + GDP in the cytosol. ATP:(d)GMP phosphotransferase (EC 2.7.4.8), no gene assigned.
- H2O + GMP => Phosphate + H+ + Guanosine in the cytosol. Guanosine 5'-monophosphate phosphohydrolase (EC 3.1.3.5, 3.1.3.5), no gene assigned.
- Phosphate + H+ + Guanosine <=> Guanine + Ribose 1-phosphate in the cytosol. guanosine:orthophosphate ribosyltransferase (EC 2.4.2.1, 2.4.2.15), no gene assigned.
- Phosphate + H+ + Inosine <=> HYXN + Ribose 1-phosphate in the cytosol. inosine:orthophosphate ribosyltransferase (EC 2.4.2.1, 2.4.2.15), no gene assigned.
- PRPP + HYXN => PPi + IMP in the cytosol. IMP:pyrophosphate phosphoribosyltransferase (EC 2.4.2.8), no gene assigned.
- H2O + IMP => Phosphate + H+ + Inosine in the cytosol. Inosine 5'-monophosphate phosphohydrolase (EC 3.1.3.5, 3.1.3.5), no gene assigned.
- H2O + NAD + IMP <=> NADH + H+ + XMP in the cytosol. IMP:NAD+ oxidoreductase (EC 1.1.1.205), no gene assigned.
- ATP + NH3 + XMP <=> PPi + AMP + H+ + GMP in the cytosol. Xanthosine-5'-phosphate:ammonia ligase (AMP-forming) (EC 6.3.4.1, 6.3.5.2), no gene assigned.
- H2O + ATP + L-Glutamine + XMP => PPi + AMP + L-Glutamate + H+ + GMP in the cytosol. Xanthosine-5'-phosphate:L-glutamine amido-ligase (AMP-forming) (EC 6.3.5.2), no gene assigned.
- H2O + XMP => Phosphate + H+ + Xanthosine in the cytosol. Xanthosine 5'-phosphate phosphohydrolase (EC 3.1.3.5, 3.1.3.5), no gene assigned.
- Phosphate + H+ + Xanthosine <=> XAN + Ribose 1-phosphate in the cytosol. Xanthosine:orthophosphate ribosyltransferase (EC 2.4.2.1), no gene assigned.
- PRPP + XAN => PPi + XMP in the cytosol. XMP:pyrophosphate phosphoribosyltransferase (EC 2.4.2.22, 2.4.2.8), no gene assigned.
- GTP + L-Aspartate + IMP <=> Phosphate + GDP + 2 H+ + Adenylosuccinate in the cytosol. IMP:L-aspartate ligase (GDP-forming) (EC 6.3.4.4), no gene assigned.
- Adenylosuccinate <=> AMP + Fumarate in the cytosol. N6-(1,2-Dicarboxyethyl)AMP AMP-lyase (EC 4.3.2.2), no gene assigned.
- SAICAR <=> Fumarate + AICAR in the cytosol. 1-(5'-Phosphoribosyl)-5-amino-4-(N-succinocarboxamide)-imidazole (EC 4.3.2.2), no gene assigned.
- Phosphate + H+ + Deoxyinosine <=> HYXN + deoxyribose-1-phosphate in the cytosol. Deoxyinosine:orthophosphate ribosyltransferase (EC 2.4.2.1, 2.4.2.4), no gene assigned.
- H2O + GTP => PPi + GMP in the cytosol. Guanosine 5'-triphosphate pyrophosphohydrolase (EC 3.6.1.8, 3.6.1.19), no gene assigned.
- ATP + GTP => AMP + Guanosine 5'-triphosphate,3'-diphosphate in the cytosol. ATP:GTP 3'-pyrophosphotransferase (EC 2.7.6.5), no gene assigned.
- H2O + Guanosine 5'-triphosphate,3'-diphosphate => Phosphate + H+ + Guanosine 3',5'-bis(diphosphate) in the cytosol. Guanosine 3'-diphosphate 5'-triphosphate 5'-phosphohydrolase (EC 3.6.1.11, 3.6.1.40), no gene assigned.
- GDP + Phosphoenolpyruvate => Pyruvate + GTP in the cytosol. GTP:pyruvate O2-phosphotransferase (EC 2.7.1.40), no gene assigned.
- GTP => PPi + cGMP in the cytosol. GTP pyrophosphate-lyase (cyclizing) (EC 4.6.1.1, 4.6.1.2), no gene assigned.
- H2O + ITP => PPi + IMP in the cytosol. Inosine 5'-triphosphate pyrophosphohydrolase (EC 3.6.1.8, 3.6.1.19), no gene assigned.
- H2O + ADPribose => AMP + ribose-5-phosphate in the cytosol. ADPribose ribophosphohydrolase (EC 3.6.1.13), no gene assigned.
- H2O + L-Glutamine + PRPP => PPi + L-Glutamate + 5-Phosphoribosylamine in the cytosol. 5-Phosphoribosylamine:pyrophosphate phosphoribosyltransferase (EC 2.4.2.14), no gene assigned.
- ATP + Glycine + 5-Phosphoribosylamine => ADP + Phosphate + H+ + GAR in the cytosol. 5-Phospho-D-ribosylamine:glycine ligase (ADP-forming) (EC 6.3.4.13), no gene assigned.
- 10-Formyltetrahydrofolate + GAR => H+ + Tetrahydrofolate + N-Formyl-GAR in the cytosol. 10-Formyltetrahydrofolate:5'-phosphoribosylglycinamide (EC 2.1.2.2), no gene assigned.
- H2O + ATP + L-Glutamine + N-Formyl-GAR => ADP + Phosphate + L-Glutamate + H+ + 5'-Phosphoribosylformylglycinamidine in the cytosol. 5'-Phosphoribosylformylglycinamide:L-glutamine amido-ligase (EC 6.3.5.3), no gene assigned.
- ATP + 5'-Phosphoribosylformylglycinamidine <=> ADP + Phosphate + H+ + AIR in the cytosol. 2-(Formamido)-N1-(5-phosphoribosyl)acetamidine cyclo-ligase (EC 6.3.3.1), no gene assigned.
- Phosphoenolpyruvate + dGDP => Pyruvate + dGTP in the cytosol. dATP:pyruvate O2-phosphotransferase (EC 2.7.1.40), no gene assigned.
- H2O + dGTP => PPi + dGMP in the cytosol. 2'-Deoxyguanosine 5'-triphosphate pyrophosphohydrolase (EC 3.6.1.19), no gene assigned.
- H2O + dGMP => Phosphate + H+ + Deoxyguanosine in the cytosol. 2'-Deoxyguanosine 5'-monophosphate phosphohydrolase (EC 3.1.3.5, 3.1.3.5), no gene assigned.
- H+ + Deoxyguanosine + Triphosphate => H2O + dGTP in the cytosol. dGTP triphosphohydrolase (EC 3.1.5.1), no gene assigned.
- H2O + XTP => PPi + XMP in the cytosol. XTP pyrophosphohydrolase (EC 3.6.1.19), no gene assigned.
- H2O + dITP => PPi + dIMP in the cytosol. 2'-Deoxyinosine-5'-triphosphate pyrophosphohydrolase (EC 3.6.1.19), no gene assigned.
- PRPP + 5-Amino-4-imidazolecarboxyamide => PPi + AICAR in the cytosol. 1-(5'-Phosphoribosyl)-5-amino-4-imidazolecarboxamide:pyrophosphate (EC 2.4.2.7), no gene assigned.
- ATP + L-Aspartate + 5'-Phosphoribosyl-4-carboxy-5-aminoimidazole => ADP + Phosphate + 2 H+ + SAICAR in the cytosol. 1-(5-Phosphoribosyl)-5-amino-4-carboxyimidazole:L-aspartate ligase (EC 6.3.2.6), no gene assigned.
- 5'-Phosphoribosyl-4-carboxy-5-aminoimidazole => H+ + 5-phosphoribosyl-5-carboxyaminoimidazole in the cytosol. 5-carboxyamino-1-(5-phospho-D-ribosyl)imidazole carboxymutase (EC 5.4.99.18), no gene assigned.
- GTP + trdrd => H2O + dGTP + trdox in the cytosol. Ribonucleotide reductase: GTP (EC 1.17.4.2), no gene assigned.